Pathway: Fatty acid degradation - Pigmentiphaga aceris
KEGG pathway pacr00071
Organism: Pigmentiphaga aceris (Prokaryotes > Bacteria > Betaproteobacteria > Pigmentiphaga)
Genes are placed on KEGG's reference pathway by orthology. The organism may not use every step.
Class: Metabolism > Lipid metabolism

## beta-Oxidation (module M00087, complete in this genome)
Step 1: Palmitoyl-CoA => trans-Hexadec-2-enoyl-CoA. Palmitoyl-CoA + FAD <=> trans-Hexadec-2-enoyl-CoA + FADH2 (R01279, EC 1.3.8.7). Catalysed by acyl-CoA dehydrogenase: FXN63_04625.
Step 2: trans-Hexadec-2-enoyl-CoA <=> (S)-3-Hydroxyhexadecanoyl-CoA. (S)-3-Hydroxyhexadecanoyl-CoA <=> trans-Hexadec-2-enoyl-CoA + H2O (R04738, EC 4.2.1.17). Catalysed by enoyl-CoA hydratase: FXN63_03560.
Step 3: (S)-3-Hydroxyhexadecanoyl-CoA <=> 3-Oxopalmitoyl-CoA. (S)-3-Hydroxyhexadecanoyl-CoA + NAD+ <=> 3-Oxopalmitoyl-CoA + NADH + H+ (R04737, EC 1.1.1.35). Catalysed by 3-hydroxyacyl-CoA dehydrogenase: FXN63_23480.
Step 4: 3-Oxopalmitoyl-CoA <=> Tetradecanoyl-CoA + Acetyl-CoA. Tetradecanoyl-CoA + Acetyl-CoA <=> CoA + 3-Oxopalmitoyl-CoA (R03991, EC 2.3.1.16). Catalysed by acetyl-CoA acyltransferase: FXN63_23475.
Step 5: Tetradecanoyl-CoA => trans-Tetradec-2-enoyl-CoA. Tetradecanoyl-CoA + FAD <=> trans-Tetradec-2-enoyl-CoA + FADH2 (R03990, EC 1.3.8.7). Catalysed by acyl-CoA dehydrogenase: FXN63_04625.
Step 6: trans-Tetradec-2-enoyl-CoA <=> (S)-3-Hydroxytetradecanoyl-CoA. (S)-3-Hydroxytetradecanoyl-CoA <=> trans-Tetradec-2-enoyl-CoA + H2O (R04740, EC 4.2.1.17). Catalysed by enoyl-CoA hydratase: FXN63_03560.
Step 7: (S)-3-Hydroxytetradecanoyl-CoA <=> 3-Oxotetradecanoyl-CoA. (S)-3-Hydroxytetradecanoyl-CoA + NAD+ <=> 3-Oxotetradecanoyl-CoA + NADH (R04739, EC 1.1.1.35). Catalysed by 3-hydroxyacyl-CoA dehydrogenase: FXN63_23480.
Step 8: 3-Oxotetradecanoyl-CoA <=> Lauroyl-CoA + Acetyl-CoA. Lauroyl-CoA + Acetyl-CoA <=> CoA + 3-Oxotetradecanoyl-CoA (R03858, EC 2.3.1.16). Catalysed by acetyl-CoA acyltransferase: FXN63_23475.
Step 9: Lauroyl-CoA => 2-trans-Dodecenoyl-CoA. Lauroyl-CoA + FAD <=> 2-trans-Dodecenoyl-CoA + FADH2 (R03857, EC 1.3.8.7). Catalysed by acyl-CoA dehydrogenase: FXN63_04625.
Step 10: 2-trans-Dodecenoyl-CoA <=> (S)-3-Hydroxydodecanoyl-CoA. (S)-3-Hydroxydodecanoyl-CoA <=> 2-trans-Dodecenoyl-CoA + H2O (R04170, EC 4.2.1.17). Catalysed by enoyl-CoA hydratase: FXN63_03560.
Step 11: (S)-3-Hydroxydodecanoyl-CoA <=> 3-Oxododecanoyl-CoA. (S)-3-Hydroxydodecanoyl-CoA + NAD+ <=> 3-Oxododecanoyl-CoA + NADH + H+ (R04741, EC 1.1.1.35). Catalysed by 3-hydroxyacyl-CoA dehydrogenase: FXN63_23480.
Step 12: 3-Oxododecanoyl-CoA <=> Decanoyl-CoA + Acetyl-CoA. Decanoyl-CoA + Acetyl-CoA <=> CoA + 3-Oxododecanoyl-CoA (R04742, EC 2.3.1.16). Catalysed by acetyl-CoA acyltransferase: FXN63_23475.
Step 13: Decanoyl-CoA => trans-Dec-2-enoyl-CoA. Decanoyl-CoA + FAD <=> trans-Dec-2-enoyl-CoA + FADH2 (R04754, EC 1.3.8.7). Catalysed by acyl-CoA dehydrogenase: FXN63_04625.
Step 14: trans-Dec-2-enoyl-CoA <=> (S)-Hydroxydecanoyl-CoA. (S)-Hydroxydecanoyl-CoA <=> trans-Dec-2-enoyl-CoA + H2O (R04744, EC 4.2.1.17). Catalysed by enoyl-CoA hydratase: FXN63_03560.
Step 15: (S)-Hydroxydecanoyl-CoA <=> 3-Oxodecanoyl-CoA. (S)-Hydroxydecanoyl-CoA + NAD+ <=> 3-Oxodecanoyl-CoA + NADH + H+ (R04743, EC 1.1.1.35). Catalysed by 3-hydroxyacyl-CoA dehydrogenase: FXN63_23480.
Step 16: 3-Oxodecanoyl-CoA <=> Octanoyl-CoA + Acetyl-CoA. Octanoyl-CoA + Acetyl-CoA <=> CoA + 3-Oxodecanoyl-CoA (R03778, EC 2.3.1.16). Catalysed by acetyl-CoA acyltransferase: FXN63_23475.
Step 17: Octanoyl-CoA => trans-Oct-2-enoyl-CoA. Octanoyl-CoA + FAD <=> trans-Oct-2-enoyl-CoA + FADH2 (R03777, EC 1.3.8.7). Catalysed by acyl-CoA dehydrogenase: FXN63_04625.
Step 18: trans-Oct-2-enoyl-CoA <=> (S)-3-Hydroxyoctanoyl-CoA. (S)-3-Hydroxyoctanoyl-CoA <=> trans-Oct-2-enoyl-CoA + H2O (R04746, EC 4.2.1.17). Catalysed by enoyl-CoA hydratase: FXN63_03560.
Step 19: (S)-3-Hydroxyoctanoyl-CoA <=> 3-Oxooctanoyl-CoA. (S)-3-Hydroxyoctanoyl-CoA + NAD+ <=> 3-Oxooctanoyl-CoA + NADH + H+ (R04745, EC 1.1.1.35). Catalysed by 3-hydroxyacyl-CoA dehydrogenase: FXN63_23480.
Step 20: 3-Oxooctanoyl-CoA <=> Hexanoyl-CoA + Acetyl-CoA. Hexanoyl-CoA + Acetyl-CoA <=> CoA + 3-Oxooctanoyl-CoA (R04747, EC 2.3.1.16). Catalysed by acetyl-CoA acyltransferase: FXN63_23475.
Step 21: Hexanoyl-CoA => trans-Hex-2-enoyl-CoA. Hexanoyl-CoA + FAD <=> trans-Hex-2-enoyl-CoA + FADH2 (R04751, EC 1.3.8.1, 1.3.8.7). Catalysed by butyryl-CoA dehydrogenase: FXN63_01230; acyl-CoA dehydrogenase: FXN63_04625.
Step 22: trans-Hex-2-enoyl-CoA <=> (S)-Hydroxyhexanoyl-CoA. (S)-Hydroxyhexanoyl-CoA <=> trans-Hex-2-enoyl-CoA + H2O (R04749, EC 4.2.1.17). Catalysed by enoyl-CoA hydratase: FXN63_03560.
Step 23: (S)-Hydroxyhexanoyl-CoA <=> 3-Oxohexanoyl-CoA. (S)-Hydroxyhexanoyl-CoA + NAD+ <=> 3-Oxohexanoyl-CoA + NADH + H+ (R04748, EC 1.1.1.35). Catalysed by 3-hydroxyacyl-CoA dehydrogenase: FXN63_23480.
Step 24: 3-Oxohexanoyl-CoA <=> Butanoyl-CoA + Acetyl-CoA. Acetyl-CoA + Butanoyl-CoA <=> CoA + 3-Oxohexanoyl-CoA (R01177, EC 2.3.1.16, 2.3.1.9). Catalysed by acetyl-CoA C-acetyltransferase: FXN63_01220, FXN63_10345, FXN63_17215, FXN63_06735, FXN63_12160, FXN63_12850; acetyl-CoA acyltransferase: FXN63_23475.
Step 25: Butanoyl-CoA => Crotonoyl-CoA. Butanoyl-CoA + FAD <=> FADH2 + Crotonoyl-CoA (R01175, EC 1.3.8.1, 1.3.8.7). Catalysed by butyryl-CoA dehydrogenase: FXN63_01230; acyl-CoA dehydrogenase: FXN63_04625.
Step 26: Crotonoyl-CoA <=> (S)-3-Hydroxybutanoyl-CoA. (S)-3-Hydroxybutanoyl-CoA <=> Crotonoyl-CoA + H2O (R03026, EC 4.2.1.17). Catalysed by enoyl-CoA hydratase: FXN63_03560.
Step 27: (S)-3-Hydroxybutanoyl-CoA <=> Acetoacetyl-CoA. (S)-3-Hydroxybutanoyl-CoA + NAD+ <=> Acetoacetyl-CoA + NADH + H+ (R01975, EC 1.1.1.35). Catalysed by 3-hydroxyacyl-CoA dehydrogenase: FXN63_23480.
Step 28: Acetoacetyl-CoA <=> Acetyl-CoA. 2 Acetyl-CoA <=> CoA + Acetoacetyl-CoA (R00238, EC 2.3.1.16, 2.3.1.9). Catalysed by acetyl-CoA C-acetyltransferase: FXN63_01220, FXN63_10345, FXN63_17215, FXN63_06735, FXN63_12160, FXN63_12850; acetyl-CoA acyltransferase: FXN63_23475.

## Further reactions
Hexadecanoic acid <=> Palmitoyl-CoA. ATP + Hexadecanoic acid + CoA <=> AMP + Palmitoyl-CoA + Diphosphate (R01280, EC 6.2.1.3). Catalysed by long-chain-fatty-acid---CoA ligase: FXN63_01600, FXN63_14420, FXN63_23405, FXN63_12155, FXN63_12450.
Glutaryl-CoA => Crotonoyl-CoA. Glutaryl-CoA + FAD <=> FADH2 + Crotonoyl-CoA + CO2 (R02487, EC 1.3.8.6). Catalysed by glutaryl-CoA dehydrogenase: FXN63_05090.
Primary alcohol <=> Aldehyde. Primary alcohol + NAD+ <=> Aldehyde + NADH + H+ (R00623, EC 1.1.1.1). Catalysed by S-(hydroxymethyl)glutathione dehydrogenase / alcohol dehydrogenase: FXN63_23700; alcohol dehydrogenase, propanol-preferring: adhP (FXN63_14370).
Aldehyde <=> Fatty acid. Aldehyde + NAD+ + H2O <=> Fatty acid + NADH + H+ (R00631, EC 1.2.1.3). Catalysed by aldehyde dehydrogenase (NAD+): FXN63_00340, FXN63_06810, FXN63_22030, FXN63_12650.

## Modules complete in this genome
beta-Oxidation, acyl-CoA synthesis (M00086)
beta-Oxidation (M00087)
